Cell wall organisation > hemicellulose > arabinogalactan > biosynthesis > beta-1,3-arabinofuranosyltransferase (RAY)
Ananas comosus, MapMan bin assignment (PLAZA 5.0)

Identifier: 21.2.5.1.4
Parent bin: Cell wall organisation > hemicellulose > arabinogalactan > biosynthesis

Genes assigned to this bin (1):
- LOC109717242 (beta-arabinofuranosyltransferase RAY1)
